Tetrahydrofolylpolyglutamate biosynthesis in Orbilia oligospora ATCC 24927

Class: Cofactor biosynthesis. Proteins placed by automatic annotation (unreviewed entries).

Member: tetrahydrofolate synthase (EC 6.3.2.17). Genes: AOL_s00004g186 (G1WY26)
  (6S)-5,6,7,8-tetrahydrofolyl-(gamma-L-Glu)(n) + L-glutamate + ATP = (6S)-5,6,7,8-tetrahydrofolyl-(gamma-L-Glu)(n+1) + ADP + phosphate + H(+) [RHEA:10580]
Member: UDP-N-acetylmuramate--L-alanine ligase (EC 6.3.2.8). Genes: AOL_s00080g108 (G1XE73)
  UDP-N-acetyl-alpha-D-muramate + L-alanine + ATP = UDP-N-acetyl-alpha-D-muramoyl-L-alanine + ADP + phosphate + H(+) [RHEA:23372]
Member: dihydrofolate synthase (EC 6.3.2.12). Genes: AOL_s00078g284 (G1XBI7)
  7,8-dihydropteroate + L-glutamate + ATP = 7,8-dihydrofolate + ADP + phosphate + H(+) [RHEA:23584]
Other members. Genes: AOL_s00007g419 (G1X2B0), AOL_s00080g109 (G1XE74)
